L-proline degradation into L-glutamate in Massilia yuzhufengensis

Class: Amino-acid degradation. Proteins placed by automatic annotation (unreviewed entries).

Sub-pathway: L-glutamate from L-proline
Step 2 of 2: L-glutamate gamma-semialdehyde dehydrogenase (EC 1.2.1.88); proline dehydrogenase (EC 1.5.5.2). Genes: SAMN05216204_101117 (A0A1I1DCU6)
  L-glutamate 5-semialdehyde + NAD(+) + H2O = L-glutamate + NADH + 2 H(+) [RHEA:30235]
  L-proline + a quinone = (S)-1-pyrroline-5-carboxylate + a quinol + H(+) [RHEA:23784]
